Lysine biosynthesis - Lederbergia lenta
KEGG pathway blen00300
Organism: Lederbergia lenta (Prokaryotes > Bacteria > Bacilli > Lederbergia)
Genes are placed on KEGG's reference pathway by orthology. The organism may not use every step.
Class: Metabolism > Amino acid metabolism

Lysine biosynthesis, DAP dehydrogenase pathway, aspartate => lysine (module M00526, complete in this genome):
1) L-Aspartate => 4-Phospho-L-aspartate. ATP + L-Aspartate <=> ADP + 4-Phospho-L-aspartate (R00480, EC 2.7.2.4). Catalysed by aspartate kinase: lysC (NCTC4824_01447), dapG (NCTC4824_02613).
2) 4-Phospho-L-aspartate => L-Aspartate 4-semialdehyde. L-Aspartate 4-semialdehyde + Orthophosphate + NADP+ <=> 4-Phospho-L-aspartate + NADPH + H+ (R02291, EC 1.2.1.11). Catalysed by aspartate-semialdehyde dehydrogenase: asd (NCTC4824_02614).
3) L-Aspartate 4-semialdehyde => (2S,4S)-4-Hydroxy-2,3,4,5-tetrahydrodipicolinate. L-Aspartate 4-semialdehyde + Pyruvate <=> (2S,4S)-4-Hydroxy-2,3,4,5-tetrahydrodipicolinate + H2O (R10147, EC 4.3.3.7). Catalysed by 4-hydroxy-tetrahydrodipicolinate synthase: dapA (NCTC4824_02612).
4) (2S,4S)-4-Hydroxy-2,3,4,5-tetrahydrodipicolinate => 2,3,4,5-Tetrahydrodipicolinate. 2,3,4,5-Tetrahydrodipicolinate + NAD+ + H2O <=> (2S,4S)-4-Hydroxy-2,3,4,5-tetrahydrodipicolinate + NADH + H+ (R04198, EC 1.17.1.8). Catalysed by 4-hydroxy-tetrahydrodipicolinate reductase: dapB (NCTC4824_01959). Alternatively: 2,3,4,5-Tetrahydrodipicolinate + NADP+ + H2O <=> (2S,4S)-4-Hydroxy-2,3,4,5-tetrahydrodipicolinate + NADPH + H+ (R04199, EC 1.17.1.8). Catalysed by 4-hydroxy-tetrahydrodipicolinate reductase: dapB.
5) 2,3,4,5-Tetrahydrodipicolinate => L-2-Amino-6-oxoheptanedioate. L-2-Amino-6-oxoheptanedioate <=> 2,3,4,5-Tetrahydrodipicolinate + H2O (R04336). Non-enzymatic.
6) L-2-Amino-6-oxoheptanedioate <=> meso-2,6-Diaminoheptanedioate. meso-2,6-Diaminoheptanedioate + NADP+ + H2O <=> L-2-Amino-6-oxoheptanedioate + Ammonia + NADPH + H+ (R02755, EC 1.4.1.16). Catalysed by diaminopimelate dehydrogenase: ddh (NCTC4824_02855).
7) meso-2,6-Diaminoheptanedioate => L-Lysine. meso-2,6-Diaminoheptanedioate <=> L-Lysine + CO2 (R00451, EC 4.1.1.20). Catalysed by diaminopimelate decarboxylase: lysA (NCTC4824_01860).

Further reactions:
N-Succinyl-2-L-amino-6-oxoheptanedioate <=> N-Succinyl-LL-2,6-diaminoheptanedioate. N-Succinyl-LL-2,6-diaminoheptanedioate + 2-Oxoglutarate <=> N-Succinyl-2-L-amino-6-oxoheptanedioate + L-Glutamate (R04475, EC 2.6.1.17). Catalysed by acetylornithine/N-succinyldiaminopimelate aminotransferase: argD (NCTC4824_02384).
meso-2,6-Diaminoheptanedioate => UDP-N-acetylmuramoyl-L-alanyl-gamma-D-glutamyl-meso-2,6-diaminopimelate. ATP + UDP-N-acetylmuramoyl-L-alanyl-D-glutamate + meso-2,6-Diaminoheptanedioate <=> ADP + Orthophosphate + UDP-N-acetylmuramoyl-L-alanyl-gamma-D-glutamyl-meso-2,6-diaminopimelate (R02788, EC 6.3.2.13). Catalysed by UDP-N-acetylmuramoyl-L-alanyl-D-glutamate--2,6-diaminopimelate ligase: murE_1 (NCTC4824_02073), murE_2 (NCTC4824_02756).
UDP-N-acetylmuramoyl-L-alanyl-gamma-D-glutamyl-meso-2,6-diaminopimelate => UDP-N-acetylmuramoyl-L-alanyl-D-glutamyl-6-carboxy-L-lysyl-D-alanyl-D-alanine. ATP + UDP-N-acetylmuramoyl-L-alanyl-gamma-D-glutamyl-meso-2,6-diaminopimelate + D-Alanyl-D-alanine <=> ADP + Orthophosphate + UDP-N-acetylmuramoyl-L-alanyl-D-glutamyl-6-carboxy-L-lysyl-D-alanyl-D-alanine (R04617, EC 6.3.2.10). Catalysed by UDP-N-acetylmuramoyl-tripeptide--D-alanyl-D-alanine ligase: murF (NCTC4824_00733).
L-Homoserine <=> L-Aspartate 4-semialdehyde. L-Homoserine + NAD+ <=> L-Aspartate 4-semialdehyde + NADH + H+ (R01773, EC 1.1.1.3). Catalysed by homoserine dehydrogenase: hom_1 (NCTC4824_01208), hom_2 (NCTC4824_03461).
L-Homoserine <=> L-Aspartate 4-semialdehyde. L-Homoserine + NADP+ <=> L-Aspartate 4-semialdehyde + NADPH + H+ (R01775, EC 1.1.1.3). Catalysed by homoserine dehydrogenase: hom_1, hom_2.

Modules complete in this genome:
Lysine biosynthesis, DAP dehydrogenase pathway, aspartate => lysine (M00526)
